A KEGG organism pathway
Organism: Hymenobacter sediminicola (Prokaryotes > Bacteria > Bacteroidota > Hymenobacter)
Genes are placed on KEGG's reference pathway by orthology. The organism may not use every step.
Only part of this genome's gene assignments is listed here.

Reaction sequence 1 (genes listed for only part of it):
1. Geranylgeranyl diphosphate => Prephytoene diphosphate. 2 Geranylgeranyl diphosphate <=> Diphosphate + Prephytoene diphosphate (R02065, EC 2.5.1.32). Catalysed by 15-cis-phytoene synthase: H4317_13720.
2. Prephytoene diphosphate => 15-cis-Phytoene. Prephytoene diphosphate <=> Diphosphate + 15-cis-Phytoene (R04218, EC 2.5.1.32). Catalysed by 15-cis-phytoene synthase: H4317_13720.
3. 15-cis-Phytoene => 15,9'-dicis-Phytofluene. Reaction R09653.
4. 15,9'-dicis-Phytofluene => 9,15,9'-tricis-zeta-Carotene. Reaction R09654.
5. 9,15,9'-tricis-zeta-Carotene => 9,9'-dicis-zeta-Carotene. Reaction R09655.
6. 9,9'-dicis-zeta-Carotene => 7,9,9'-tricis-Neurosporene. Reaction R09656.
7. 7,9,9'-tricis-Neurosporene => 7,9,7',9'-tetracis-Lycopene. Reaction R09658.
8. 7,9,7',9'-tetracis-Lycopene => Lycopene. Reaction R07512.
9. From the product of step 2: 15-cis-Phytoene => all-trans-Phytofluene. 15-cis-Phytoene + Acceptor <=> all-trans-Phytofluene + Reduced acceptor (R09692, EC 1.3.99.28, 1.3.99.29, 1.3.99.31). Catalysed by phytoene desaturase: crtI (H4317_13725).
10. all-trans-Phytofluene => all-trans-zeta-Carotene. all-trans-Phytofluene + Acceptor <=> all-trans-zeta-Carotene + Reduced acceptor (R04787, EC 1.3.99.28, 1.3.99.29, 1.3.99.31). Catalysed by phytoene desaturase: crtI.
11. all-trans-zeta-Carotene => all-trans-Neurosporene. all-trans-zeta-Carotene + Reduced acceptor + Oxygen <=> all-trans-Neurosporene + 2 H2O + Acceptor (R04798, EC 1.3.99.26, 1.3.99.28, 1.3.99.31). Catalysed by phytoene desaturase: crtI.
12. all-trans-Neurosporene => Lycopene. all-trans-Neurosporene + Reduced acceptor + Oxygen <=> Lycopene + Acceptor + 2 H2O (R04800, EC 1.3.99.26, 1.3.99.31). Catalysed by phytoene desaturase: crtI.

Reaction sequence 2:
1. beta-Carotene => Echinenone. beta-Carotene + 2 Reduced acceptor + 2 Oxygen <=> Echinenone + 2 Acceptor + 3 H2O (R05345, EC 1.14.99.63). Catalysed by beta-carotene/zeaxanthin 4-ketolase: H4317_13700.
2. Echinenone => Canthaxanthin. Echinenone + 2 Reduced acceptor + 2 Oxygen <=> Canthaxanthin + 2 Acceptor + 3 H2O (R07563, EC 1.14.99.63). Catalysed by beta-carotene/zeaxanthin 4-ketolase: H4317_13700.
3. Canthaxanthin => Phoenicoxanthin. Canthaxanthin + 2 Reduced ferredoxin + H+ + Oxygen <=> Phoenicoxanthin + 2 Oxidized ferredoxin + H2O (R07568, EC 1.14.15.24). Catalysed by beta-carotene 3-hydroxylase: H4317_13745.
4. Phoenicoxanthin => Astaxanthin. Phoenicoxanthin + 2 Reduced ferredoxin + H+ + Oxygen <=> Astaxanthin + 2 Oxidized ferredoxin + H2O (R07572, EC 1.14.15.24). Catalysed by beta-carotene 3-hydroxylase: H4317_13745.

Reaction sequence 3:
1. Lycopene <=> gamma-Carotene (R05341, EC 5.5.1.19). Catalysed by lycopene beta-cyclase: H4317_18360.
2. gamma-Carotene <=> beta-Carotene (R03824, EC 5.5.1.19). Catalysed by lycopene beta-cyclase: H4317_18360.
3. beta-Carotene => beta-Cryptoxanthin. beta-Carotene + 2 Reduced ferredoxin + H+ + Oxygen <=> beta-Cryptoxanthin + 2 Oxidized ferredoxin + H2O (R07558, EC 1.14.15.24). Catalysed by beta-carotene 3-hydroxylase: H4317_13745.
4. beta-Cryptoxanthin => Zeaxanthin. beta-Cryptoxanthin + 2 Reduced ferredoxin + H+ + Oxygen <=> Zeaxanthin + 2 Oxidized ferredoxin + H2O (R07559, EC 1.14.15.24). Catalysed by beta-carotene 3-hydroxylase: H4317_13745.

Reaction sequence 4 (genes listed for only part of it):
1. Lycopene => delta-Carotene. Reaction R06963.
2. delta-Carotene <=> alpha-Carotene (R06962, EC 5.5.1.19). Catalysed by lycopene beta-cyclase: H4317_18360.
3. alpha-Carotene => Zeinoxanthin. alpha-Carotene + 2 Reduced ferredoxin + H+ + Oxygen <=> Zeinoxanthin + 2 Oxidized ferredoxin + H2O (R07530, EC 1.14.15.24). Catalysed by beta-carotene 3-hydroxylase: H4317_13745.
4. Zeinoxanthin => Lutein. Reaction R07531.

Further reactions:
* 4,4'-Diaponeurosporen-4-al => 4,4'-Diaponeurosporenic acid. 4,4'-Diaponeurosporen-4-al + Reduced acceptor + Oxygen <=> 4,4'-Diaponeurosporenic acid + Acceptor + H2O (R09728, EC 1.2.99.-). Catalysed by diapolycopene oxygenase: crtI (H4317_00310).
* Prephytoene diphosphate => 15-cis-Phytoene. Prephytoene diphosphate <=> all-trans-Phytoene + Diphosphate (R07270, EC 2.5.1.32). Catalysed by 15-cis-phytoene synthase: H4317_13720.
* all-trans-Neurosporene <=> beta-Zeacarotene (R04801, EC 5.5.1.19). Catalysed by lycopene beta-cyclase: H4317_18360.
* beta-Zeacarotene <=> 7,8-Dihydro-beta-carotene (R07856, EC 5.5.1.19). Catalysed by lycopene beta-cyclase: H4317_18360.
* 4,4'-Diaponeurosporene => 4,4'-Diaponeurosporenic acid. 4,4'-Diaponeurosporene + 3 Reduced acceptor + 3 Oxygen <=> 4,4'-Diaponeurosporenic acid + 3 Acceptor + 4 H2O (R07654). Catalysed by diapolycopene oxygenase: crtI.
* 4,4'-Diapolycopene => 4,4'-Diapolycopenedial. 4,4'-Diapolycopene + 4 Reduced acceptor + 4 Oxygen <=> 4,4'-Diapolycopenedial + 4 Acceptor + 6 H2O (R09671, EC 1.14.99.44). Catalysed by diapolycopene oxygenase: crtI.
* (3R,2'S)-Myxol 2'-alpha-L-fucoside => (3S,2'S)-4-Ketomyxol 2'-alpha-L-fucoside. (3R,2'S)-Myxol 2'-alpha-L-fucoside + 2 Reduced acceptor + 2 Oxygen <=> (3S,2'S)-4-Ketomyxol 2'-alpha-L-fucoside + 2 Acceptor + 3 H2O (R07557, EC 1.14.99.64). Catalysed by beta-carotene/zeaxanthin 4-ketolase: H4317_13700.
* alpha-Cryptoxanthin => Lutein. alpha-Cryptoxanthin + 2 Reduced ferredoxin + H+ + Oxygen <=> Lutein + 2 Oxidized ferredoxin + H2O (R07851, EC 1.14.15.24). Catalysed by beta-carotene 3-hydroxylase: H4317_13745.
* Echinenone => 3'-Hydroxyechinenone. Echinenone + 2 Reduced ferredoxin + H+ + Oxygen <=> 3'-Hydroxyechinenone + 2 Oxidized ferredoxin + H2O (R07561, EC 1.14.15.24). Catalysed by beta-carotene 3-hydroxylase: H4317_13745.
* 3'-Hydroxyechinenone => Phoenicoxanthin. 3'-Hydroxyechinenone + 2 Reduced acceptor + 2 Oxygen <=> Phoenicoxanthin + 2 Acceptor + 3 H2O (R07566, EC 1.14.99.64). Catalysed by beta-carotene/zeaxanthin 4-ketolase: H4317_13700.
* 3'-Hydroxyechinenone => Adonixanthin. 3'-Hydroxyechinenone + 2 Reduced ferredoxin + H+ + Oxygen <=> Adonixanthin + 2 Oxidized ferredoxin + H2O (R07569, EC 1.14.15.24). Catalysed by beta-carotene 3-hydroxylase: H4317_13745.
* Adonixanthin => Astaxanthin. Adonixanthin + 2 Reduced acceptor + 2 Oxygen <=> Astaxanthin + 2 Acceptor + 3 H2O (R07573, EC 1.14.99.64). Catalysed by beta-carotene/zeaxanthin 4-ketolase: H4317_13700.
* Echinenone => 3-Hydroxyechinenone. Echinenone + 2 Reduced ferredoxin + H+ + Oxygen <=> 3-Hydroxyechinenone + 2 Oxidized ferredoxin + H2O (R07562, EC 1.14.15.24). Catalysed by beta-carotene 3-hydroxylase: H4317_13745.
* 3-Hydroxyechinenone => Phoenicoxanthin. 3-Hydroxyechinenone + 2 Reduced acceptor + 2 Oxygen <=> Phoenicoxanthin + 2 Acceptor + 3 H2O (R07567, EC 1.14.99.63). Catalysed by beta-carotene/zeaxanthin 4-ketolase: H4317_13700.
* 3-Hydroxyechinenone => Adonixanthin. 3-Hydroxyechinenone + 2 Reduced ferredoxin + H+ + Oxygen <=> Adonixanthin + 2 Oxidized ferredoxin + H2O (R07570, EC 1.14.15.24). Catalysed by beta-carotene 3-hydroxylase: H4317_13745.
* Zeaxanthin => Adonixanthin. Zeaxanthin + 2 Reduced acceptor + 2 Oxygen <=> Adonixanthin + 2 Acceptor + 3 H2O (R07571, EC 1.14.99.64). Catalysed by beta-carotene/zeaxanthin 4-ketolase: H4317_13700.
* beta-Cryptoxanthin => 3'-Hydroxyechinenone. beta-Cryptoxanthin + 2 Reduced acceptor + 2 Oxygen <=> 3'-Hydroxyechinenone + 2 Acceptor + 3 H2O (R07564, EC 1.14.99.63). Catalysed by beta-carotene/zeaxanthin 4-ketolase: H4317_13700.
* beta-Cryptoxanthin => 3-Hydroxyechinenone. beta-Cryptoxanthin + 2 Reduced acceptor + 2 Oxygen <=> 3-Hydroxyechinenone + 2 Acceptor + 3 H2O (R07565, EC 1.14.99.64). Catalysed by beta-carotene/zeaxanthin 4-ketolase: H4317_13700.

This pathway is Carotenoid biosynthesis - Hymenobacter sediminicola.
KEGG pathway hsk00906
Class: Metabolism > Metabolism of terpenoids and polyketides

Modules complete in this genome:
* Lycopene biosynthesis, geranylgeranyl-PP => lycopene (M00097)
* Astaxanthin biosynthesis, beta-carotene => astaxanthin (M01044)
* Zeaxanthin biosynthesis, lycopene => beta-carotene => zeaxanthin (M01045)
